Glyoxylate and dicarboxylate metabolism in unclassified Fusobacterium (metagenomic species pangenome msp_1838)
Subsystem of Gut microbiome atlas model msp_1838, a genome-scale metabolic model of unclassified Fusobacterium (metagenomic species pangenome msp_1838). It holds 7 reactions.
The model file names no subsystems; reactions are grouped by the subsystem or pathway that their identifiers have in BiGG, VMH, KEGG or MetaCyc, so a group may be only a fragment of its pathway.

- H2O + NAD + Glycolaldehyde → NADH + 2 H+ + Glycolate in the cytosol. glycolaldehyde:NAD+ oxidoreductase (EC 1.2.1.21), no gene assigned.
- O2 + Glycolate → H2O2 + Glyoxalate in the cytosol. (S)-2-Hydroxy-acid:oxygen 2-oxidoreductase (EC 1.1.3.15), no gene assigned.
- Hydroxypyruvate ⇌ Tartronate semialdehyde in the cytosol. Hydroxypyruvate ketol-isomerase (EC 5.3.1.22), no gene assigned.
- NADH + H+ + Tartronate semialdehyde → NAD + Glycerate in the cytosol. (R)-Glycerate:NAD+ oxidoreductase (EC 1.1.1.60), no gene assigned.
- NADPH + H+ + Tartronate semialdehyde → NADP + Glycerate in the cytosol. (R)-Glycerate:NADP+ oxidoreductase (EC 1.1.1.60), no gene assigned.
- NADPH + H+ + Acetoacetyl-CoA → NADP + (R)-3-Hydroxybutanoyl-CoA in the cytosol. (R)-3-Hydroxybutanoyl-CoA:NADP+ oxidoreductase (EC 1.1.1.36), no gene assigned.
- (R)-3-Hydroxybutanoyl-CoA ⇌ H2O + Crotonyl-CoA in the cytosol. (3R)-3-Hydroxybutanoyl-CoA hydro-lyase (EC 4.2.1.55), no gene assigned.